L-histidine biosynthesis in Actinacidiphila rubida

Class: Amino-acid biosynthesis. Proteins placed by automatic annotation (unreviewed entries).

Sub-pathway: L-histidine from 5-phospho-alpha-D-ribose 1-diphosphate
Step 1 of 9: ATP phosphoribosyltransferase (EC 2.4.2.17). Genes: hisG (SAMN05216267_1011122, A0A1H8JYJ0)
  1-(5-phospho-beta-D-ribosyl)-ATP + diphosphate = 5-phospho-alpha-D-ribose 1-diphosphate + ATP [RHEA:18473]
Step 2 of 9: phosphoribosyl-ATP diphosphatase (EC 3.6.1.31). Genes: hisE (SAMN05216267_1011123, A0A1H8JZJ0)
  1-(5-phospho-beta-D-ribosyl)-ATP + H2O = 1-(5-phospho-beta-D-ribosyl)-5'-AMP + diphosphate + H(+) [RHEA:22828]
Step 3 of 9: phosphoribosyl-AMP cyclohydrolase (EC 3.5.4.19); phosphoribosyl-ATP diphosphatase (EC 3.6.1.31). Genes: hisI (SAMN05216267_100896, A0A1H8IJ14)
  1-(5-phospho-beta-D-ribosyl)-5'-AMP + H2O = 1-(5-phospho-beta-D-ribosyl)-5-[(5-phospho-beta-D-ribosylamino)methylideneamino]imidazole-4-carboxamide [RHEA:20049]
  1-(5-phospho-beta-D-ribosyl)-ATP + H2O = 1-(5-phospho-beta-D-ribosyl)-5'-AMP + diphosphate + H(+) [RHEA:22828]
Step 4 of 9: 1-(5-phosphoribosyl)-5-[(5-phosphoribosylamino)methylideneamino]imidazole-4-carboxamide isomerase (EC 5.3.1.16); phosphoribosylanthranilate isomerase (EC 5.3.1.24). Genes: priA (SAMN05216267_1008104, A0A1H8IJT0)
  1-(5-phospho-beta-D-ribosyl)-5-[(5-phospho-beta-D-ribosylamino)methylideneamino]imidazole-4-carboxamide = 5-[(5-phospho-1-deoxy-D-ribulos-1-ylimino)methylamino]-1-(5-phospho-beta-D-ribosyl)imidazole-4-carboxamide [RHEA:15469]
  N-(5-phospho-beta-D-ribosyl)anthranilate = 1-(2-carboxyphenylamino)-1-deoxy-D-ribulose 5-phosphate [RHEA:21540]
Step 5 of 9: imidazole glycerol-phosphate synthase (EC 4.3.2.10). Genes: hisF (SAMN05216267_1008102, A0A1H8IJE4)
  5-[(5-phospho-1-deoxy-D-ribulos-1-ylimino)methylamino]-1-(5-phospho-beta-D-ribosyl)imidazole-4-carboxamide + L-glutamine = D-erythro-1-(imidazol-4-yl)glycerol 3-phosphate + 5-amino-1-(5-phospho-beta-D-ribosyl)imidazole-4-carboxamide + L-glutamate + H(+) [RHEA:24793]
Step 5 of 9: imidazole glycerol-phosphate synthase (EC 4.3.2.10); glutaminase (EC 3.5.1.2). Genes: hisH (SAMN05216267_1008105, A0A1H8ILD6)
  5-[(5-phospho-1-deoxy-D-ribulos-1-ylimino)methylamino]-1-(5-phospho-beta-D-ribosyl)imidazole-4-carboxamide + L-glutamine = D-erythro-1-(imidazol-4-yl)glycerol 3-phosphate + 5-amino-1-(5-phospho-beta-D-ribosyl)imidazole-4-carboxamide + L-glutamate + H(+) [RHEA:24793]
  L-glutamine + H2O = L-glutamate + NH4(+) [RHEA:15889]
Step 6 of 9: imidazoleglycerol-phosphate dehydratase (EC 4.2.1.19). Genes: hisB (SAMN05216267_1008107, A0A1H8IKZ5)
  D-erythro-1-(imidazol-4-yl)glycerol 3-phosphate = 3-(imidazol-4-yl)-2-oxopropyl phosphate + H2O [RHEA:11040]
Step 7 of 9: histidinol-phosphate transaminase (EC 2.6.1.9). Genes: hisC (SAMN05216267_1008108, A0A1H8IK11)
  L-histidinol phosphate + 2-oxoglutarate = 3-(imidazol-4-yl)-2-oxopropyl phosphate + L-glutamate [RHEA:23744]
Step 8 of 9: histidinol-phosphatase (EC 3.1.3.15). Genes: SAMN05216267_100657 (A0A1H8H4M9)
  L-histidinol phosphate + H2O = L-histidinol + phosphate [RHEA:14465]
Step 9 of 9: histidinol dehydrogenase (EC 1.1.1.23). Genes: hisD (SAMN05216267_1008109, A0A1H8IK05)
  L-histidinol + 2 NAD(+) + H2O = L-histidine + 2 NADH + 3 H(+) [RHEA:20641]
